# Lysine degradation - Gilliamella apis
KEGG pathway gaq00310
Organism: Gilliamella apis (Prokaryotes > Bacteria > other Gammaproteobacteria > Gilliamella)
Genes are placed on KEGG's reference pathway by orthology. The organism may not use every step.
Class: Metabolism > Amino acid metabolism

[Reactions]
  5-Aminopentanoate <=> 5-Oxopentanoate. 5-Aminopentanoate + 2-Oxoglutarate <=> 5-Oxopentanoate + L-Glutamate (R02274, EC 2.6.1.48). Catalysed by 4-aminobutyrate aminotransferase / (S)-3-amino-2-methylpropionate transaminase / 5-aminovalerate transaminase: RAM11_11905.
  L-Lysine <=> D-Lysine (R00460, EC 5.1.1.10). Catalysed by amino-acid racemase: RAM11_01045.
  Enzyme N6-(dihydrolipoyl)lysine => Enzyme N6-(lipoyl)lysine. Enzyme N6-(dihydrolipoyl)lysine + NAD+ <=> Enzyme N6-(lipoyl)lysine + NADH + H+ (R07618, EC 1.8.1.4). Catalysed by dihydrolipoyl dehydrogenase: lpdA (RAM11_08815).
  D-Lysine => Cadaverine. D-Lysine <=> Cadaverine + CO2 (R12305, EC 4.1.1.116). Catalysed by D-ornithine/D-lysine decarboxylase: lysA (RAM11_03315).
